A KEGG organism pathway
Organism: Synechococcus sp. CB0101 (Prokaryotes > Bacteria > Cyanobacteriota > Synechococcus)
The steps and any description are KEGG's general ones. This genome's genes are matched to them by orthology.

## Reactions
L-Methionine => S-Adenosyl-L-methionine. Orthophosphate + Diphosphate + S-Adenosyl-L-methionine <=> ATP + L-Methionine + H2O (R00177, EC 2.5.1.6). Catalysed by S-adenosylmethionine synthetase: CB0101_10310.
cis-beta-D-Glucosyl-2-hydroxycinnamate => cis-2-Hydroxycinnamate. cis-beta-D-Glucosyl-2-hydroxycinnamate + H2O <=> cis-2-Hydroxycinnamate + D-Glucose (R04998, EC 3.2.1.21). Catalysed by beta-glucosidase: CB0101_01125.

This pathway is Biosynthesis of various plant secondary metabolites - Synechococcus sp. CB0101.
KEGG pathway sync00999
Class: Metabolism > Biosynthesis of other secondary metabolites
